One subsystem of EMBL GEMs Marinospirillum insulare DSM 21763, a genome-scale metabolic model of Marinospirillum insulare DSM 21763: 10 reactions and 12 genes.
The model file names no subsystems; reactions are grouped by the subsystem or pathway that their identifiers have in BiGG, VMH, KEGG or MetaCyc, so a group may be only a fragment of its pathway.

reaction | equation | compartment | EC | gene rule | PMID
Phosphoribosylpyrophosphate synthetase | ATP + Alpha-D-Ribose 5-phosphate ⇌ AMP + H+ + 5-Phospho-alpha-D-ribose 1-diphosphate | cytosol | 2.7.6.1 | WP_036239955.1 | -
ATP phosphoribosyltransferase | ATP + 5-Phospho-alpha-D-ribose 1-diphosphate → Diphosphate + 1-(5-Phosphoribosyl)-ATP | cytosol | 2.4.2.17 | WP_027850276.1 | -
Phosphoribosyl-ATP pyrophosphatase | H2O + 1-(5-Phosphoribosyl)-ATP → H+ + Diphosphate + 1-(5-Phosphoribosyl)-AMP | cytosol | 3.6.1.31 | WP_027851631.1 | -
Phosphoribosyl-AMP cyclohydrolase | H2O + 1-(5-Phosphoribosyl)-AMP → 1-(5-Phosphoribosyl)-5-[(5-phosphoribosylamino)methylideneamino]imidazole-4-carboxamide | cytosol | 3.5.4.19 | WP_027850824.1 | -
1-(5-phosphoribosyl)-5-[(5-phosphoribosylamino)methylideneamino)imidazole-4-carboxamide isomerase | 1-(5-Phosphoribosyl)-5-[(5-phosphoribosylamino)methylideneamino]imidazole-4-carboxamide ⇌ 5-[(5-phospho-1-deoxyribulos-1-ylamino)methylideneamino]-1-(5-phosphoribosyl)imidazole-4-carboxamide | cytosol | 5.3.1.16 | WP_027851621.1 | -
Imidazole-glycerol-3-phosphate synthase | L-Glutamine + 5-[(5-phospho-1-deoxyribulos-1-ylamino)methylideneamino]-1-(5-phosphoribosyl)imidazole-4-carboxamide → 5-Amino-1-(5-Phospho-D-ribosyl)imidazole-4-carboxamide + D-erythro-1-(Imidazol-4-yl)glycerol 3-phosphate + L-Glutamate + H+ | cytosol | 4.1.3.- | WP_027851620.1 and WP_027851622.1 | -
Imidazoleglycerol-phosphate dehydratase | D-erythro-1-(Imidazol-4-yl)glycerol 3-phosphate → H2O + 3-(Imidazol-4-yl)-2-oxopropyl phosphate | cytosol | 4.2.1.19 | WP_027851623.1 | -
Histidinol-phosphate transaminase | L-Glutamate + 3-(Imidazol-4-yl)-2-oxopropyl phosphate → 2-Oxoglutarate + L-Histidinol phosphate | cytosol | 2.6.1.9 | WP_027851513.1 | -
Histidinol-phosphatase | H2O + L-Histidinol phosphate → L-Histidinol + Phosphate | cytosol | 3.1.3.15 | WP_036239386.1 or WP_084324580.1 | -
Histidinol dehydrogenase | H2O + L-Histidinol + 2 NAD+ → 3 H+ + L-Histidine + 2 NADH | cytosol | 1.1.1.23 | WP_036239199.1 | -

Genes: WP_027850276.1, WP_036239199.1, WP_036239386.1, WP_084324580.1, WP_027851513.1, WP_027851620.1, WP_027851622.1, WP_027851623.1, WP_027850824.1, WP_027851631.1, WP_027851621.1, WP_036239955.1

Subsystem: Histidine metabolism